# Tyrosine metabolism - Augochlora pura
KEGG pathway apur00350
Organism: Augochlora pura (Eukaryotes > Animals > Insects > Hymenoptera)
The steps and any description are KEGG's general ones. This genome's genes are matched to them by orthology.
Only part of this genome's gene assignments is listed here.
Class: Metabolism > Amino acid metabolism

[Tyrosine degradation, tyrosine => homogentisate (module M00044, partly present)]
1) L-Tyrosine <=> 3-(4-Hydroxyphenyl)pyruvate. L-Tyrosine + 2-Oxoglutarate <=> 3-(4-Hydroxyphenyl)pyruvate + L-Glutamate (R00734, EC 2.6.1.5). Catalysed by tyrosine aminotransferase: Tat (144477054).
2) 3-(4-Hydroxyphenyl)pyruvate => Homogentisate. Reaction R02521.
3) Homogentisate => 4-Maleylacetoacetate. Reaction R02519.
4) 4-Maleylacetoacetate <=> 4-Fumarylacetoacetate (R03181, EC 5.2.1.2). Catalysed by maleylacetoacetate isomerase: 144469303.
5) 4-Fumarylacetoacetate => Acetoacetate + Fumarate. Acetoacetate + Fumarate <=> 4-Fumarylacetoacetate + H2O (R01364, EC 3.7.1.2). Catalysed by fumarylacetoacetase: Faa (144467810).

[Catecholamine biosynthesis, tyrosine => dopamine => noradrenaline => adrenaline (module M00042, partly present)]
1) L-Tyrosine => 3,4-Dihydroxy-L-phenylalanine. Tetrahydrobiopterin + L-Tyrosine + Oxygen <=> 3,4-Dihydroxy-L-phenylalanine + Dihydrobiopterin + H2O (R01815, EC 1.14.16.2). Catalysed by tyrosine 3-monooxygenase: Ple (144478899).
2) 3,4-Dihydroxy-L-phenylalanine => Dopamine. 3,4-Dihydroxy-L-phenylalanine <=> Dopamine + CO2 (R02080, EC 4.1.1.28). Catalysed by aromatic-L-amino-acid/L-tryptophan decarboxylase: Ddc (144477270).
3) Dopamine => L-Noradrenaline. Reaction R02535.
4) L-Noradrenaline => L-Adrenaline. Reaction R02533.

[Further reactions]
L-Tyrosine => Tyramine. L-Tyrosine <=> Tyramine + CO2 (R00736, EC 4.1.1.28). Catalysed by aromatic-L-amino-acid/L-tryptophan decarboxylase: Ddc.
3,4-Dihydroxyphenylethyleneglycol <=> 3,4-Dihydroxymandelaldehyde. 3,4-Dihydroxyphenylethyleneglycol + NAD+ <=> 3,4-Dihydroxymandelaldehyde + NADH + H+ (R04880, EC 1.1.1.1). Catalysed by S-(hydroxymethyl)glutathione dehydrogenase / alcohol dehydrogenase: Fdh (144469684).
